Menaquinone biosynthesis in Thiospirochaeta perfilievii P

Genome GCF_008329945.1 (Spirochaetota); 6 of 12 orthologous groups present.

- MenH, 2-succinyl-6-hydroxy-2,4-cyclohexadiene-1-carboxylate synthase (COG0596; EC 4.2.99.20): EW093_RS16615 (WP_149569475.1, 347 aa)
  5-enolpyruvoyl-6-hydroxy-2-succinyl-cyclohex-3-ene-1-carboxylate = (1R,6R)-6-hydroxy-2-succinyl-cyclohexa-2,4-diene-1-carboxylate + pyruvate
- MenE/FadK, O-succinylbenzoic acid-CoA ligase (COG0318; EC 6.2.1.26): EW093_RS12085 (WP_149568658.1, 504 aa)
  2-succinylbenzoate + ATP + CoA = 2-succinylbenzoyl-CoA + AMP + diphosphate
- FadM, 1,4-dihydroxy-2-naphthoyl-CoA hydrolase (COG0824; EC 3.1.2.28): EW093_RS10535 (WP_149568370.1, 130 aa)
  1,4-dihydroxy-2-naphthoyl-CoA + H2O = 1,4-dihydroxy-2-naphthoate + CoA + H(+)
- MenA, 1,4-dihydroxy-2-naphthoate polyprenyltransferase (COG1575; EC 2.5.1.74): EW093_RS01965 (WP_149566773.1, 314 aa), EW093_RS02790 (WP_223111641.1, 167 aa)
  an all-trans-polyprenyl diphosphate + 1,4-dihydroxy-2-naphthoate + H(+) = a 2-demethylmenaquinol + CO2 + diphosphate
- Add, 6-amino-6-deoxyfutalosine deaminase (COG1816; EC 3.5.4.40): EW093_RS04590 (WP_149567264.1, 347 aa), EW093_RS16125 (WP_149569382.1, 335 aa)
  6-amino-6-deoxyfutalosine + H2O + H(+) = futalosine + NH4(+)
- MtnN, Futalosine hydrolase (COG0775; EC 3.2.2.26): EW093_RS03280 (WP_149567019.1, 208 aa), EW093_RS04780 (WP_149567301.1, 233 aa)
  futalosine + H2O = dehypoxanthine futalosine + hypoxanthine
Not found in this genome: MenF (COG1169), MenD (COG1165), MenC (COG1441), MenB (COG0447), MqnA (COG1427), MqnD (COG2107)
